L-tryptophan degradation via kynurenine pathway in Aerolutibacter ruishenii

Class: Amino-acid degradation. Proteins placed by automatic annotation (unreviewed entries).

Sub-pathway: L-kynurenine from L-tryptophan
Step 1 of 2: tryptophan 2,3-dioxygenase (EC 1.13.11.11). Genes: kynA (IP93_00317, A0A562M408)
  L-tryptophan + O2 = N-formyl-L-kynurenine [RHEA:24536]
